Organism: Avicennia marina
Source: MapMan bin assignment (PLAZA 5.0)

Genes assigned to this bin (2):
- MSTRG.19317
- MSTRG.5906

MapMan bin: Redox homeostasis > thiol-based redox regulation > peroxiredoxin activities > typical 2-Cys peroxiredoxin (2-CysPrx)
Identifier: 10.4.2.1
Parent bin: Redox homeostasis > thiol-based redox regulation > peroxiredoxin activities
